L-valine biosynthesis in Microterricola gilva

Class: Amino-acid biosynthesis. Proteins placed by automatic annotation (unreviewed entries).

Sub-pathway: L-valine from pyruvate
Step 1 of 4: acetolactate synthase (EC 2.2.1.6). Genes: EV379_0933 (A0A4Q8AJG1), EV379_0934 (A0A4Q8AKR5)
  2 pyruvate + H(+) = (2S)-2-acetolactate + CO2 [RHEA:25249]
Step 2 of 4: ketol-acid reductoisomerase (NADP(+)) (EC 1.1.1.86); ketol-acid reductoisomerase [NAD(P)(+)] (EC 1.1.1.383). Genes: ilvC (EV379_0935, A0A4Q8AJG2)
  (2R)-2,3-dihydroxy-3-methylbutanoate + NADP(+) = (2S)-2-acetolactate + NADPH + H(+) [RHEA:22068]
  (2R,3R)-2,3-dihydroxy-3-methylpentanoate + NADP(+) = (S)-2-ethyl-2-hydroxy-3-oxobutanoate + NADPH + H(+) [RHEA:13493]
Step 3 of 4: dihydroxy-acid dehydratase (EC 4.2.1.9). Genes: ilvD (EV379_0932, A0A4Q8AL80)
  (2R)-2,3-dihydroxy-3-methylbutanoate = 3-methyl-2-oxobutanoate + H2O [RHEA:24809]
  (2R,3R)-2,3-dihydroxy-3-methylpentanoate = (S)-3-methyl-2-oxopentanoate + H2O [RHEA:27694]
Step 4 of 4: branched-chain-amino-acid transaminase (EC 2.6.1.42). Genes: EV379_1010 (A0A4Q8AJP8)
  L-isoleucine + 2-oxoglutarate = (S)-3-methyl-2-oxopentanoate + L-glutamate [RHEA:24801]
  L-leucine + 2-oxoglutarate = 4-methyl-2-oxopentanoate + L-glutamate [RHEA:18321]
  L-valine + 2-oxoglutarate = 3-methyl-2-oxobutanoate + L-glutamate [RHEA:24813]
